# Apoptosis - Lynx rufus (bobcat)
KEGG pathway lruf04210
Organism: Lynx rufus (bobcat) (Eukaryotes > Animals > Mammals > Carnivora)
Projected from a reference pathway through KEGG orthologs, so not all of it need apply to this organism.
Class: Cellular Processes > Cell growth and death

Apoptosis is a genetically programmed process for the elimination of damaged or redundant cells by activation of caspases (aspartate-specific cysteine proteases). The onset of apoptosis is controlled by numerous interrelating processes. The 'extrinsic' pathway involves stimulation of members of the tumor necrosis factor (TNF) receptor subfamily, such as TNFRI, CD95/Fas or TRAILR (death receptors), located at the cell surface, by their specific ligands, such as TNF-alpha, FasL or TRAIL, respectively. The 'intrinsic' pathway is activated mainly by non-receptor stimuli, such as DNA damage, ER stress, metabolic stress, UV radiation or growth-factor deprivation. The central event in the 'intrinsic' pathway is the mitochondrial outer membrane permeabilization (MOMP), which leads to the release of cytochrome c. These two pathways converge at the level of effector caspases, such as caspase-3 and caspase-7. The third major pathway is initiated by the constituents of cytotoxic granules (e.g. Perforin and Granzyme B) that are released by CTLs (cytotoxic T-cells) and NK (natural killer) cells. Granzyme B, similarly to the caspases, cleaves its substrates after aspartic acid residues, suggesting that this protease has the ability to activate members of the caspase family directly. It is the balance between the pro-apoptotic and anti-apoptotic signals that eventually determines whether cells will undergo apoptosis, survive or proliferate. TNF family of ligands activates anti-apoptotic or cell-survival signals as well as apoptotic signals. NGF and Interleukin-3 promotes the survival, proliferation and differentiation of neurons or hematopoietic cells, respectively. Withdrawal of these growth factors leads to cell death, as described above.

[Interactions and regulation (reference wiring, genes placed by orthology)]
* TNFSF10 activates 124505594 [TNFRSF10A_B].
* 124505594 [TNFRSF10A_B] activates FADD.
* FADD activates CASP8 and CASP10.
* CASP10 activates BID.
* CASP8 activates PLA2G12A, CASP3, CASP7 and BID.
* PLA2G12A inhibits LMNA/LMNB1/LMNB2 and ACTB/ACTG1.
* CASP7 inhibits PARP1 group (PARP1, PARP2, PARP4, PARP3) and ACTB/ACTG1.
* CASP3 inhibits SPTAN1, PARP1 group, DFFA and ACTB/ACTG1.
* FASLG activates FAS.
* FAS activates FADD and DAXX.
* DAXX activates MAP3K5.
* MAP3K5 activates MAPK8/MAPK9/MAPK10 by phosphorylation.
* MAPK8/MAPK9/MAPK10 inhibits BCL2L1 and BCL2 by phosphorylation.
* MAPK8/MAPK9/MAPK10 activates BID.
* MAPK8/MAPK9/MAPK10 activates BAD, JUN and FOS by phosphorylation.
* BAD inhibits BCL2.
* BCL2 inhibits BAX and BAK1.
* BCL2L1 inhibits BAX and BAK1.
* FOS induces expression of TP53, FAS, FASLG, BCL2L11 and HRK.
* JUN induces expression of TP53, FAS, FASLG, BCL2L11 and HRK.
* CFLAR inhibits CASP8 and CASP10.
* The complex of TRAF2 + ERN1 activates MAP3K5.
* EIF2AK3 phosphorylates EIF2S1.
* EIF2S1 activates ATF4.
* ATF4 induces expression of DDIT3.
* DDIT3 indirectly inhibits BCL2L1 and BCL2.
* Calcium cation activates CAPN1/CAPN2.
* CAPN1/CAPN2 activates 124504970 [CASP12].
* 124504970 [CASP12] activates CASP3 and CASP7.
* NOL3 represses expression of CASP8.
* 124508204 [GZMB]/124508205 [GZMB] inhibits TUBA1A group (TUBA1A, TUBAL3, TUBA8, 124501003 [TUBA], 124501592 [TUBA], 124510016 [TUBA], 124515504 [TUBA], 124516496 [TUBA], 124519869 [TUBA], 124519870 [TUBA], 124519871 [TUBA]), MCL1, LMNA/LMNB1/LMNB2, PARP1 group and DFFA.
* 124508204 [GZMB]/124508205 [GZMB] activates CASP3, CASP7, CASP8 and BID.
* TNF activates TNFRSF1A.
* TNFRSF1A activates the complex of FADD + TRADD and the complex of TRAF2 + RIPK1 + TRADD.
* The complex of FADD + TRADD activates CASP8 and CASP10.
* TRAF2 activates DAB2IP and MAP3K14.
* DAB2IP activates MAP3K5.
* MAP3K14 activates CHUK/IKBKB/IKBKG by phosphorylation.
* CHUK/IKBKB/IKBKG phosphorylates NFKBIA.
* NFKBIA dissociates from NFKB1/RELA.
* NFKB1/RELA induces expression of PTPN13, CFLAR, BIRC2 group (BIRC2, XIAP, BIRC5, 124506366 [BIRC2_3]), GADD45A/GADD45B/GADD45G, TRAF1/TRAF2, BCL2L1 and BCL2A1.
* The complex of CASP2 + PIDD1 activates BID.
* CTSB group (CTSB, CTSC, CTSD, CTSF, CTSH, CTSK, CTSO, CTSS, CTSW, CTSZ, 124525152 [CTSL], 124525165 [CTSL], 124525191 [CTSL], 124525250 [CTSL], 124525302 [CTSL], 124525344 [CTSL], 124525380 [CTSL], 124525410 [CTSL], 124525474 [CTSL]) inhibits BCL2L1, BCL2 and BIRC2 group.
* CTSB group activates BID.
* BIRC2 group inhibits CASP9, CASP3 and CASP7.
* CASP9 inhibits PARP1 group.
* CASP9 activates PLA2G12A, CASP3 and CASP7.
* MCL1 inhibits BCL2L11.
* BCL2L11 inhibits BCL2L1 and BCL2.
* BCL2L11 activates BAX.
* DIABLO inhibits BIRC2 group.
* SEPTIN4 inhibits BIRC2 group.
* HTRA2 inhibits BIRC2 group.
* ATM activates TP53 by phosphorylation.
* TP53 induces expression of BAK1, BAX, PIDD1, BID, APAF1, FAS, 124505594 [TNFRSF10A_B], BBC3 and PMAIP1.
* PMAIP1 inhibits BCL2 and BCL2L1.
* BBC3 inhibits BCL2 and BCL2L1.
* 124501505 [CYC] group (124501505 [CYC], 124502126 [CYC], 124514186 [CYC], 124524650 [CYC], 124526642 [CYC], 124526919 [CYC]) activates CASP9.
* 124501505 [CYC] group binds APAF1.
* APAF1 activates CASP9.
* NGF activates NTRK1.
* NTRK1 indirectly activates PIK3CD group (PIK3CD, PIK3CB, PIK3CA, PIK3R3, PIK3R1, PIK3R2) and HRAS/KRAS/NRAS.
* HRAS/KRAS/NRAS activates RAF1.
* RAF1 activates MAP2K1/MAP2K2 by phosphorylation.
* MAP2K1/MAP2K2 activates MAPK3/MAPK1 by phosphorylation.
* MAPK3/MAPK1 indirectly induces expression of BCL2.
* PIK3CD group activates Phosphatidylinositol-3,4,5-trisphosphate.
* Phosphatidylinositol-3,4,5-trisphosphate activates PDPK1.
* PDPK1 activates AKT3/AKT2/AKT1 by phosphorylation.
* AKT3/AKT2/AKT1 inhibits BAD by phosphorylation.
* AKT3/AKT2/AKT1 activates CHUK/IKBKB/IKBKG by phosphorylation.
* IL3 activates IL3RA/CSF2RB.
* IL3RA/CSF2RB activates HRAS/KRAS/NRAS.
* IL3RA/CSF2RB indirectly activates PIK3CD group.

[Genes]
* TUBA1A (124501002): tubulin alpha-1A chain [K07374]
* 124501003: tubulin alpha-1C chain [K07374]
* TNFRSF1A (124501088): tumor necrosis factor receptor superfamily member 1A [K03158]
* TUBAL3 (124501242): tubulin alpha chain-like 3 [K07374]
* BID (124501306): BH3 interacting domain death agonist [K04726]
* ITPR2 (124501326): inositol 1,4,5-triphosphate receptor type 2 [K04959]
* DDIT3 (124501398): DNA damage-inducible transcript 3 [K04452]
* 124501505: cytochrome c [K08738]
* 124501592: tubulin alpha-1B chain [K07374]
* CSF2RB (124501643): cytokine receptor common subunit beta [K04738]
* ATF4 (124502100): cyclic AMP-dependent transcription factor ATF-4 [K04374]
* 124502126: cytochrome c [K08738]
* TUBA8 (124502307): tubulin alpha-8 chain [K07374]
* KRAS (124502703): GTPase KRas [K07827]
* APAF1 (124502711): apoptotic protease-activating factor [K02084]
* HTRA2 (124502982): HtrA serine peptidase 2 [K08669; EC 3.4.21.108]
* EIF2AK3 (124503015): eukaryotic translation initiation factor 2-alpha kinase 3 [K08860; EC 2.7.11.1]
* PARP4 (124503097): protein mono-ADP-ribosyltransferase PARP4-like [K10798; EC 2.4.2.-]
* CTSZ (124503118): cathepsin X [K08568; EC 3.4.18.1]
* BCL2L1 (124503169): bcl-2-like protein 1 isoform X1 [K04570]
* BCL2L11 (124503325): Bcl-2-like protein 11 [K16341]
* TRAF1 (124503618): TNF receptor-associated factor 1 [K03172]
* SPTAN1 (124504772): spectrin alpha chain, non-erythrocytic 1 isoform X1 [K06114]
* CAPN1 (124504804): calpain-1 [K01367; EC 3.4.22.52]
* ATM (124504822): serine-protein kinase ATM isoform X1 [K04728; EC 2.7.11.1]
* BIRC2 (124504870): baculoviral IAP repeat-containing protein 2/3 [K16060]
* ENDOG (124504908): endonuclease G, mitochondrial [K01173]
* RELA (124504954): transcription factor p65 [K04735]
* 124504970: caspase 12 [K04741; EC 3.4.22.-]
* CTSF (124505059): cathepsin F [K01373; EC 3.4.22.41]
* BAD (124505120): Bcl-2-antagonist of cell death [K02158]
* FADD (124505197): FAS-associated death domain protein [K02373]
* CTSW (124505281): cathepsin W [K08569; EC 3.4.22.-]
* 124505594: tumor necrosis factor receptor superfamily member 10A/B [K04722]
* CTSC (124505770): cathepsin C [K01275; EC 3.4.14.1]
* 124506366: baculoviral IAP repeat-containing protein 2/3 [K16060]
* PRF1 (124506872): perforin 1 [K07818]
* MAPK8 (124506951): mitogen-activated protein kinase 8 isoform X1 [K04440; EC 2.7.11.24]
* CHUK (124507057): inhibitor of nuclear factor kappa-B kinase subunit alpha isoform X1 [K04467; EC 2.7.11.10]
* CASP7 (124507150): caspase 7 [K04397; EC 3.4.22.60]
* 124508204: granzyme B [K01353; EC 3.4.21.79]
* 124508205: granzyme B [K01353; EC 3.4.21.79]
* MAP2K1 (124508471): dual specificity mitogen-activated protein kinase kinase 1 [K04368; EC 2.7.12.2]
* PARP2 (124508748): poly [ADP-ribose] polymerase 2 isoform X1 [K10798, K28005; EC 2.4.2.-, 2.4.2.30]
* NFKBIA (124508912): NF-kappa-B inhibitor alpha [K04734]
* IL3RA (124509311): interleukin 3 receptor alpha [K04737]
* IL3 (124509424): interleukin 3 [K04736]
* 124510016: LOW QUALITY PROTEIN: tubulin alpha-8 chain-like [K07374]
* FASLG (124510216): tumor necrosis factor ligand superfamily member 6 [K04389]
* AKT3 (124510270): RAC-gamma serine/threonine-protein kinase isoform X1 [K04456; EC 2.7.11.1]
* PARP1 (124510292): poly [ADP-ribose] polymerase 1 [K24070; EC 2.4.2.30]
* CAPN2 (124510321): calpain-2 [K03853; EC 3.4.22.53]
* BAX (124510927): apoptosis regulator BAX [K02159]
* BBC3 (124510983): Bcl-2-binding component 3 [K10132]
* AKT2 (124511119): RAC-beta serine/threonine-protein kinase [K04456; EC 2.7.11.1]
* NOL3 (124511384): nucleolar protein 3 [K28177]
* TRADD (124511385): tumor necrosis factor receptor type 1-associated DEATH domain protein [K03171]
* EIF2S1 (124512103): translation initiation factor 2 subunit 1 [K03237]
* AKT1 (124512474): RAC-alpha serine/threonine-protein kinase [K04456; EC 2.7.11.1]
* FOS (124512631): proto-oncogene protein c-fos [K04379]
* SEPTIN4 (124512891): uncharacterized protein LOC124512891 isoform X1 [K16943]
* BIRC5 (124513356): baculoviral IAP repeat-containing protein 5 isoform X1 [K08731]
* ERN1 (124513530): serine/threonine-protein kinase/endoribonuclease IRE1 [K08852; EC 2.7.11.1, 3.1.26.-]
* XIAP (124513901): E3 ubiquitin-protein ligase XIAP [K04725; EC 2.3.2.27]
* AIFM1 (124513976): apoptosis-inducing factor 1 [K04727; EC 1.-.-.-]
* 124514186: cytochrome c [K08738]
* PIK3R3 (124514527): phosphoinositide-3-kinase regulatory subunit alpha/beta/delta [K02649]
* MAPK9 (124514653): mitogen-activated protein kinase 9 isoform X1 [K04440; EC 2.7.11.24]
* CASP9 (124514692): caspase 9 [K04399; EC 3.4.22.62]
* CTSS (124514705): cathepsin S [K01368; EC 3.4.22.27]
* CFLAR (124514773): CASP8 and FADD-like apoptosis regulator [K04724]
* PIK3CD (124514827): phosphatidylinositol-4,5-bisphosphate 3-kinase catalytic subunit alpha/beta/delta [K00922; EC 2.7.1.153]
* DFFB (124514927): DNA fragmentation factor, 40 kD, beta subunit [K02311; EC 3.-.-.-]
* CASP10 (124515024): caspase 10 [K04400; EC 3.4.22.63]
* LMNB1 (124515282): lamin-B1 [K07611]
* GADD45A (124515398): growth arrest and DNA damage-inducible protein GADD45 alpha [K04402]
* CASP8 (124515468): caspase 8 [K04398; EC 3.4.22.61]
* 124515504: tubulin alpha-1A chain-like [K07374]
* MCL1 (124515533): myeloid leukemia cell differntiation protein MCL-1 [K02539]
* DFFA (124515892): DNA fragmentation factor, 45 kD, alpha subunit [K02310]
* CTSK (124516160): cathepsin K [K01371; EC 3.4.22.38]
* NRAS (124516245): GTPase NRas [K07828]
* JUN (124516273): transcription factor AP-1 [K04448]
* NGF (124516475): nerve growth factor, beta [K02582]
* 124516496: tubulin alpha-4A chain isoform X1 [K07374]
* PMAIP1 (124517009): phorbol-12-myristate-13-acetate-induced protein 1 [K10131]
* BCL2 (124517105): apoptosis regulator Bcl-2 [K02161]
* BCL2A1 (124517214): hematopoietic Bcl-2-related protein A1 [K02162]
* CTSH (124517256): cathepsin H [K01366; EC 3.4.22.16]
* PDPK1 (124517688): 3-phosphoinositide-dependent protein kinase 1 [K06276; EC 2.7.11.1]
* MAPK3 (124517731): mitogen-activated protein kinase 3 isoform X1 [K04371; EC 2.7.11.24]
* PIK3R1 (124517840): phosphoinositide-3-kinase regulatory subunit alpha/beta/delta [K02649]
* DIABLO (124518140): diablo [K10522]
* HRK (124518247): activator of apoptosis harakiri [K02512]
* FAS (124518681): tumor necrosis factor receptor superfamily member 6 [K04390]
* ACTB (124519153): actin, cytoplasmic 1 [K05692]
* TP53 (124519563): cellular tumor antigen p53 isoform X1 [K04451]
* MAPK1 (124519861): mitogen-activated protein kinase 1 [K04371; EC 2.7.11.24]
* 124519869: tubulin alpha-3 chain [K07374]
* 124519870: tubulin alpha-3 chain [K07374]
* 124519871: tubulin alpha-3 chain [K07374]
* PLA2G12A (124520276): caspase 6 [K04396; EC 3.4.22.59]
* CASP3 (124520277): caspase 3 [K02187; EC 3.4.22.56]
* CTSO (124520378): cathepsin O [K01374; EC 3.4.22.42]
* CTSB (124520425): cathepsin B [K01363; EC 3.4.22.1]
* PTPN13 (124520590): tyrosine-protein phosphatase non-receptor type 13 [K02374]
* MAPK10 (124520648): mitogen-activated protein kinase 10 isoform X1 [K04440; EC 2.7.11.24]
* NFKB1 (124520800): nuclear factor NF-kappa-B p105 subunit [K02580]
* IKBKB (124521298): inhibitor of nuclear factor kappa-B kinase subunit beta isoform X1 [K07209; EC 2.7.11.10]
* LMNA (124521750): prelamin-A/C isoform X1 [K12641]
* NTRK1 (124521817): high affinity nerve growth factor receptor isoform X1 [K03176; EC 2.7.10.1]
* MAP3K14 (124522088): mitogen-activated protein kinase kinase kinase 14 [K04466; EC 2.7.11.25]
* TRAF2 (124522349): TNF receptor-associated factor 2 [K03173; EC 2.3.2.27]
* ACTG1 (124522513): actin, cytoplasmic 2 [K05692]
* ITPR1 (124522957): inositol 1,4,5-triphosphate receptor type 1 [K04958]
* GADD45B (124523614): growth arrest and DNA damage-inducible protein GADD45 beta [K04402]
* LMNB2 (124523690): lamin-B2 [K07611]
* PIK3R2 (124523730): phosphoinositide-3-kinase regulatory subunit alpha/beta/delta [K02649]
* RAF1 (124523760): RAF proto-oncogene serine/threonine-protein kinase isoform X1 [K04366; EC 2.7.11.1]
* CASP2 (124524191): caspase 2 [K02186; EC 3.4.22.55]
* PARP3 (124524566): protein mono-ADP-ribosyltransferase PARP3-like isoform X1 [K10798; EC 2.4.2.-]
* 124524650: cytochrome c [K08738]
* MAP2K2 (124524782): dual specificity mitogen-activated protein kinase kinase 2 isoform X1 [K04369; EC 2.7.12.2]
* GADD45G (124524872): growth arrest and DNA damage-inducible protein GADD45 gamma [K04402]
* 124525152: cathepsin L [K01365; EC 3.4.22.15]
* 124525165: cathepsin L [K01365; EC 3.4.22.15]
* 124525191: cathepsin L [K01365; EC 3.4.22.15]
* 124525250: cathepsin L [K01365; EC 3.4.22.15]
* 124525302: cathepsin L [K01365; EC 3.4.22.15]
* 124525344: cathepsin L [K01365; EC 3.4.22.15]
* 124525380: cathepsin L [K01365; EC 3.4.22.15]
* 124525410: cathepsin L [K01365; EC 3.4.22.15]
* 124525474: cathepsin L [K01365; EC 3.4.22.15]
* IKBKG (124525847): NF-kappa-B essential modulator isoform X1 [K07210]
* PIK3CB (124525968): phosphatidylinositol-4,5-bisphosphate 3-kinase catalytic subunit alpha/beta/delta [K00922; EC 2.7.1.153]
* TNFSF10 (124526454): tumor necrosis factor ligand superfamily member 10 [K04721]
* 124526642: cytochrome c [K08738]
* DAB2IP (124526652): disabled homolog 2-interacting protein [K19901]
* 124526919: cytochrome c [K08738]
* PIK3CA (124527077): phosphatidylinositol-4,5-bisphosphate 3-kinase catalytic subunit alpha/beta/delta [K00922; EC 2.7.1.153]
* PIDD1 (124527554): leucine-rich repeats and death domain-containing protein [K10130]
* HRAS (124527565): GTPase HRas [K02833]
* CTSD (124527879): cathepsin D [K01379; EC 3.4.23.5]
* ITPR3 (124528059): inositol 1,4,5-triphosphate receptor type 3 [K04960]
* BAK1 (124528274): Bcl-2 homologous antagonist/killer [K14021]
* DAXX (124528313): death-associated protein 6 [K02308]
* MAP3K5 (124528854): mitogen-activated protein kinase kinase kinase 5 isoform X1 [K04426; EC 2.7.11.25]
* TNF (124528979): tumor necrosis factor superfamily, member 2 [K03156]
* RIPK1 (124529310): receptor-interacting serine/threonine-protein kinase 1-like [K02861; EC 2.7.11.1]

[Compounds on the reference map, across all species]
Hydrogen peroxide; Calcium cation; Sphingosine; Phosphatidylinositol-3,4,5-trisphosphate

[Related pathways]
* MAPK signaling pathway; Calcium signaling pathway; NF-kappa B signaling pathway; p53 signaling pathway; Protein processing in endoplasmic reticulum; PI3K-Akt signaling pathway; Natural killer cell mediated cytotoxicity; TNF signaling pathway
